Organism: Salegentibacter salegens. Proteins placed by automatic annotation (unreviewed entries).

Sub-pathway: protoheme from protoporphyrin-IX
Step 1 of 1: protoporphyrin ferrochelatase (EC 4.98.1.1); coproporphyrin ferrochelatase (EC 4.99.1.9). Genes: hemH (SAMN05878281_2536, A0A1M7MKG3)
  heme b + 2 H(+) = protoporphyrin IX + Fe(2+) [RHEA:22584]
  Fe-coproporphyrin III + 2 H(+) = coproporphyrin III + Fe(2+) [RHEA:49572]

Pathway: protoheme biosynthesis (porphyrin-containing compound metabolism) in Salegentibacter salegens.
